16S rRNA modification in Jiangella alkaliphila DSM 45079

Genome GCF_900105925.1 (Actinomycetota); 11 of 16 orthologous groups present.

- RsmA, 16S rRNA A1518 and A1519 N6-dimethyltransferase RsmA/KsgA/DIM1 (COG0030; EC 2.1.1.182): BLV05_RS08445 (WP_046771181.1, 261 aa), BLV05_RS10360 (WP_046771607.1, 296 aa), BLV05_RS21640 (WP_082155488.1, 310 aa)
  adenosine(1518)/adenosine(1519) in 16S rRNA + 4 S-adenosyl-L-methionine = N(6)-dimethyladenosine(1518)/N(6)-dimethyladenosine(1519) in 16S rRNA + 4 S-adenosyl-L-homocysteine + 4 H(+)
- RsmB, 16S rRNA C967 or C1407 C5-methylase, RsmB/RsmF family (COG0144; EC 2.1.1.176): BLV05_RS20120 (WP_231948569.1, 449 aa)
  cytidine(967) in 16S rRNA + S-adenosyl-L-methionine = 5-methylcytidine(967) in 16S rRNA + S-adenosyl-L-homocysteine + H(+)
- RsmC, 16S rRNA G1207 or 23S rRNA G1835 methylase RsmC/RlmG (COG2813; EC 2.1.1.172;EC 2.1.1.174): BLV05_RS20480 (WP_046769270.1, 206 aa)
  guanosine(1207) in 16S rRNA + S-adenosyl-L-methionine = N(2)-methylguanosine(1207) in 16S rRNA + S-adenosyl-L-homocysteine + H(+); guanosine(1835) in 23S rRNA + S-adenosyl-L-methionine = N(2)-methylguanosine(1835) in 23S rRNA + S-adenosyl-L-homocysteine + H(+)
- RsmD, 16S rRNA G966 N2-methylase RsmD (COG0742; EC 2.1.1.171): BLV05_RS27150 (WP_046771406.1, 186 aa)
  guanosine(966) in 16S rRNA + S-adenosyl-L-methionine = N(2)-methylguanosine(966) in 16S rRNA + S-adenosyl-L-homocysteine + H(+)
- RsmE, 16S rRNA U1498 N3-methylase RsmE (COG1385; EC 2.1.1.193): BLV05_RS15380 (WP_197683666.1, 241 aa)
  uridine(1498) in 16S rRNA + S-adenosyl-L-methionine = N(3)-methyluridine(1498) in 16S rRNA + S-adenosyl-L-homocysteine + H(+)
- RsmG, 16S rRNA G527 N7-methylase RsmG (COG0357; EC 2.1.1.170): BLV05_RS05315 (WP_231948837.1, 223 aa)
  guanosine(527) in 16S rRNA + S-adenosyl-L-methionine = N(7)-methylguanosine(527) in 16S rRNA + S-adenosyl-L-homocysteine
- RmsH, 16S rRNA C1402 N4-methylase RsmH (COG0275; EC 2.1.1.199): BLV05_RS24905 (WP_082155065.1, 318 aa)
  cytidine(1402) in 16S rRNA + S-adenosyl-L-methionine = N(4)-methylcytidine(1402) in 16S rRNA + S-adenosyl-L-homocysteine + H(+)
- RsmI, 16S rRNA C1402 (ribose-2'-O) methylase RsmI (COG0313; EC 2.1.1.198): BLV05_RS10270 (WP_046771622.1, 287 aa)
  cytidine(1402) in 16S rRNA + S-adenosyl-L-methionine = 2'-O-methylcytidine(1402) in 16S rRNA + S-adenosyl-L-homocysteine + H(+)
- RimM, 16S rRNA maturation factor RimM (COG0806): BLV05_RS26910 (WP_231948622.1, 184 aa)
- RsuA, 16S rRNA U516 or 23S rRNA U2605 pseudouridylate synthase RsuA (COG1187; EC 5.4.99.19): BLV05_RS20165 (WP_046769221.1, 251 aa)
  uridine(516) in 16S rRNA = pseudouridine(516) in 16S rRNA
- YbeY, 16S rRNA maturation RNase YbeY (COG0319): BLV05_RS15410 (WP_046769868.1, 154 aa)
Not found in this genome: IMP4 (COG2136), Nop10 (COG2260), Tsr3 (COG2042), GAR1 (COG3277), RlmE (COG0293)
